L-proline biosynthesis in Sphingomonas horti

Class: Amino-acid biosynthesis. Proteins placed by automatic annotation (unreviewed entries).

Sub-pathway: L-glutamate 5-semialdehyde from L-glutamate
Step 1 of 2: glutamate 5-kinase (EC 2.7.2.11). Genes: proB (GON01_15395, A0A6I4J4N8)
  L-glutamate + ATP = L-glutamyl 5-phosphate + ADP [RHEA:14877]
Step 2 of 2: glutamate-5-semialdehyde dehydrogenase (EC 1.2.1.41). Genes: proA (GON01_04145, A0A6I4IY61)
  L-glutamate 5-semialdehyde + phosphate + NADP(+) = L-glutamyl 5-phosphate + NADPH + H(+) [RHEA:19541]

Sub-pathway: L-proline from L-glutamate 5-semialdehyde
Step 1 of 1: pyrroline-5-carboxylate reductase (EC 1.5.1.2). Genes: proC (GON01_14675, A0A6I4J4C5)
  L-proline + NAD(+) = (S)-1-pyrroline-5-carboxylate + NADH + 2 H(+) [RHEA:14105]
  L-proline + NADP(+) = (S)-1-pyrroline-5-carboxylate + NADPH + 2 H(+) [RHEA:14109]
